Organism: Selaginella moellendorffii
Source: MapMan bin assignment (PLAZA 5.0)

Catalytic component NAA10 (1):
SMO137G0156

Auxiliary component NAA15 (1):
SMO364G0531

MapMan bin: Protein modification > acetylation > NatA N-terminal acetylase complex
Identifier: 18.2.1
Parent bin: Protein modification > acetylation
Child terms with annotated genes: Protein modification > acetylation > NatA N-terminal acetylase complex > catalytic component NAA10 (1); Protein modification > acetylation > NatA N-terminal acetylase complex > auxiliary component NAA15 (1)
